CDP-diacylglycerol biosynthesis in Orrella marina

Class: Phospholipid metabolism. Proteins placed by automatic annotation (unreviewed entries).

Sub-pathway: CDP-diacylglycerol from sn-glycerol 3-phosphate
Step 3 of 3: phosphatidate cytidylyltransferase (EC 2.7.7.41). Genes: DBV39_05320 (A0A2R4XHK0)
  a 1,2-diacyl-sn-glycero-3-phosphate + CTP + H(+) = a CDP-1,2-diacyl-sn-glycerol + diphosphate [RHEA:16229]
